AGORA2 Bacteroides caccae ERR1022460: Fructose and mannose metabolism
Organism: Bacteroides caccae ERR1022460
16 reactions and 21 genes.

reaction | equation | compartment | EC | gene rule | PMID
FBA2: D-Fructose 1-Phosphate D-Glyceraldehyde-3-Phosphate-Lyase | D-Fructose 1-phosphate ⇌ Dihydroxyacetone phosphate + D-Glyceraldehyde | cytosol | 4.1.2.13 | ERR1022460.contigs.RAST.CDS.2270 | -
FCLPA: L-fuculose 1-phosphate aldolase | L-Fuculose 1-phosphate ⇌ Dihydroxyacetone phosphate + (S)-lactaldehyde | cytosol | 4.1.2.17 | ERR1022460.contigs.RAST.CDS.4484 | -
RMPA: Rhamnulose-1-phosphate aldolase | L-Rhamnulose 1-phosphate ⇌ Dihydroxyacetone phosphate + (S)-lactaldehyde | cytosol | 4.1.2.19 | ERR1022460.contigs.RAST.CDS.3114 | -
FCI: L-fucose isomerase | L-fucose ⇌ L-fuculose | cytosol | 5.3.1.25 | ERR1022460.contigs.RAST.CDS.4483 | -
FCLK: L-fuculokinase | ATP + L-fuculose → ADP + L-Fuculose 1-phosphate + H+ | cytosol | 2.7.1.51 | ERR1022460.contigs.RAST.CDS.4485 | -
HEX4: Hexokinase (D-Mannose:ATP) | ATP + D-Mannose → ADP + H+ + D-Mannose 6-phosphate | cytosol | 2.7.1.1, 2.7.1.7 | - | -
MAN6PI: Mannose-6-Phosphate Isomerase | D-Mannose 6-phosphate ⇌ D-Fructose 6-phosphate | cytosol | 5.3.1.8 | ERR1022460.contigs.RAST.CDS.4365 | -
PMANM: Phosphomannomutase | D-Mannose 1-phosphate ⇌ D-Mannose 6-phosphate | cytosol | 5.4.2.8 | ERR1022460.contigs.RAST.CDS.1889 | -
MAN1PT2: Mannose-1-Phosphate Guanylyltransferase (GDP) | GDP + H+ + D-Mannose 1-phosphate → GDP-alpha-D-mannose(2-) + phosphate | cytosol | 2.7.7.22 | ERR1022460.contigs.RAST.CDS.3840 or ERR1022460.contigs.RAST.CDS.622 | -
GMAND: GDP-D-Mannose Dehydratase | GDP-alpha-D-mannose(2-) → GDP-4-dehydro-6-deoxy-alpha-D-mannose(2-) + H2O | cytosol | 4.2.1.47 | ERR1022460.contigs.RAST.CDS.4299 | -
GFUCS: GDP-L-Fucose Synthase | GDP-4-dehydro-6-deoxy-alpha-D-mannose(2-) + H+ + NADPH → GDP-L-fucose(2-) + NADP+ | cytosol | 1.1.1.271 | ERR1022460.contigs.RAST.CDS.4300 | -
MANA4: Alpha-galactosidase (EC 3.2.1.22) | H2O + mannotriose (beta-1,4) ⇌ D-Galactose + Melibiose | cytosol | 3.2.1.22 | ERR1022460.contigs.RAST.CDS.4066 or ERR1022460.contigs.RAST.CDS.4065 or ERR1022460.contigs.RAST.CDS.246 or ERR1022460.contigs.RAST.CDS.4061 or ERR1022460.contigs.RAST.CDS.2597 | -
RMI: L-rhamnose isomerase | L-Rhamnose ⇌ L-Rhamnulose | cytosol | 5.3.1.14 | ERR1022460.contigs.RAST.CDS.3112 | -
RMK: rhamnulokinase | ATP + L-Rhamnulose → ADP + H+ + L-Rhamnulose 1-phosphate | cytosol | 2.7.1.5 | ERR1022460.contigs.RAST.CDS.3111 | -
XYLI2: xylose isomerase | D-glucose ⇌ D-Fructose | cytosol | 5.3.1.5 | ERR1022460.contigs.RAST.CDS.1649 | -
HEX7: Hexokinase (D-Fructose:ATP) | ATP + D-Fructose → ADP + D-Fructose 6-phosphate + H+ | cytosol | 2.7.1.1, 2.7.1.4 | ERR1022460.contigs.RAST.CDS.2729 or ERR1022460.contigs.RAST.CDS.2363 | -

Genes: ERR1022460.contigs.RAST.CDS.2270, ERR1022460.contigs.RAST.CDS.4483, ERR1022460.contigs.RAST.CDS.4485, ERR1022460.contigs.RAST.CDS.4484, ERR1022460.contigs.RAST.CDS.4300, ERR1022460.contigs.RAST.CDS.4299, ERR1022460.contigs.RAST.CDS.2729, ERR1022460.contigs.RAST.CDS.2363, ERR1022460.contigs.RAST.CDS.3840, ERR1022460.contigs.RAST.CDS.622, ERR1022460.contigs.RAST.CDS.4365, ERR1022460.contigs.RAST.CDS.4066, ERR1022460.contigs.RAST.CDS.4065, ERR1022460.contigs.RAST.CDS.246, ERR1022460.contigs.RAST.CDS.4061, ERR1022460.contigs.RAST.CDS.2597, ERR1022460.contigs.RAST.CDS.1889, ERR1022460.contigs.RAST.CDS.3112, ERR1022460.contigs.RAST.CDS.3111, ERR1022460.contigs.RAST.CDS.3114, ERR1022460.contigs.RAST.CDS.1649